Aminosugar metabolism in Paeniclostridium sordellii AF05 25
Subsystem of AGORA2 Paeniclostridium sordellii AF05 25, a genome-scale metabolic model of Paeniclostridium sordellii AF05 25, version 2.01. It holds 15 reactions and 19 genes.
Reactions are grouped by the subsystem they have in other AGORA2 strains.

1. UDP-N-Acetylglucosamine Diphosphorylase, EC 2.7.7.23
   N-Acetyl-D-glucosamine 1-phosphate + H+ + UTP → Diphosphate + UDP-N-acetyl-alpha-D-glucosamine(2-)  (cytoplasm)
   Genes: Paeniclostridium_sordellii_AF05_25__.RAST.CDS.839 and Paeniclostridium_sordellii_AF05_25__.RAST.CDS.839

2. UDP-N-acetylglucosamine 2-epimerase, EC 5.1.3.14
   UDP-N-acetyl-alpha-D-glucosamine(2-) ⇌ UDP-N-acetyl-D-mannosamine  (cytoplasm)
   Genes: Paeniclostridium_sordellii_AF05_25__.RAST.CDS.172 or Paeniclostridium_sordellii_AF05_25__.RAST.CDS.1354

3. beta-1,4-N-acetylmannosaminyltransferase, EC 2.4.1.187
   UDP-N-acetyl-D-mannosamine + Undecaprenyl diphospho N-acetyl-glucosamine ⇌ N-Acetyl-beta-D-mannosaminyl-1,4-N-acetyl-D- glucosaminyldiphosphoundecaprenol + H+ + UDP  (cytoplasm)
   Genes: Paeniclostridium_sordellii_AF05_25__.RAST.CDS.173

4. UDP-N-acetyl-D-mannosamine oxidoreductase, EC 1.1.1.336
   H2O + 2 NAD+ + UDP-N-acetyl-D-mannosamine → 3 H+ + 2 NADH + UDP-N-acetyl-D-mannosaminouronate  (cytoplasm)
   Genes: Paeniclostridium_sordellii_AF05_25__.RAST.CDS.963

5. UDP-N-acetyl-D-glucosamine 2-epimerase (Hydrolysis), EC 3.2.1.183, 5.1.3.14, 5.1.3.7
   H2O + UDP-N-acetyl-alpha-D-glucosamine(2-) ⇌ N-acetyl-D-mannosamine + H+ + UDP  (cytoplasm)
   Genes: Paeniclostridium_sordellii_AF05_25__.RAST.CDS.1354 or Paeniclostridium_sordellii_AF05_25__.RAST.CDS.172

6. N-acetylneuraminate synthase, EC 2.5.1.56, 4.1.3.19
   N-acetyl-D-mannosamine + H2O + Phosphoenolpyruvate → N-acetylneuraminate + phosphate  (cytoplasm)
   Genes: Paeniclostridium_sordellii_AF05_25__.RAST.CDS.1353

7. N-Acetylneuraminate lyase, EC 4.1.3.3
   N-acetylneuraminate → N-acetyl-D-mannosamine + Pyruvate  (cytoplasm)
   Genes: Paeniclostridium_sordellii_AF05_25__.RAST.CDS.2654

8. N-Acetyl-D-Mannosamine Kinase, EC 2.7.1.60
   N-acetyl-D-mannosamine + ATP → N-acetyl-D-mannosamine 6-phosphate(2-) + ADP + H+  (cytoplasm)
   Genes: Paeniclostridium_sordellii_AF05_25__.RAST.CDS.2983 or Paeniclostridium_sordellii_AF05_25__.RAST.CDS.2651 or Paeniclostridium_sordellii_AF05_25__.RAST.CDS.2994

9. N-acetylmannosamine 6-phosphate epimerase, EC 5.1.3.9
   N-acetyl-D-mannosamine 6-phosphate(2-) ⇌ N-acetyl-D-glucosamine 6-phosphate(2-)  (cytoplasm)
   Genes: Paeniclostridium_sordellii_AF05_25__.RAST.CDS.2655

10. N-Acetylglucosamine-6-Phosphate Deacetylase, EC 3.5.1.25
   N-acetyl-D-glucosamine 6-phosphate(2-) + H2O → Acetate + D-Glucosamine 6-phosphate  (cytoplasm)
   Genes: Paeniclostridium_sordellii_AF05_25__.RAST.CDS.600

11. Glucosamine-6-Phosphate Deaminase, EC 3.5.99.6
   D-Glucosamine 6-phosphate + H2O → D-Fructose 6-phosphate + Ammonium  (cytoplasm)
   Genes: Paeniclostridium_sordellii_AF05_25__.RAST.CDS.599

12. Glutamine-Fructose-6-Phosphate Transaminase, EC 2.6.1.16
   D-Fructose 6-phosphate + L-glutamine → D-Glucosamine 6-phosphate + L-glutamate  (cytoplasm)
   Genes: Paeniclostridium_sordellii_AF05_25__.RAST.CDS.198

13. CMP Sialic Acid Synthase, EC 2.7.7.43
   N-acetylneuraminate + CTP → CMP-N-acetyl-beta-neuraminate(2-) + Diphosphate  (cytoplasm)
   Genes: Paeniclostridium_sordellii_AF05_25__.RAST.CDS.1352

14. UDP-N-Acetylglucosamine 4-Epimerase, EC 5.1.3.7
   UDP-N-acetyl-alpha-D-glucosamine(2-) ⇌ UDP-N-acetyl-D-galactosamine(2-)  (cytoplasm)
   Genes: Paeniclostridium_sordellii_AF05_25__.RAST.CDS.186 or Paeniclostridium_sordellii_AF05_25__.RAST.CDS.1343

15. UDP-N-acetylglucosamine 1-carboxyvinyltransferase (EC 2.5.1.7)
   Phosphoenolpyruvate + UDP-N-acetyl-alpha-D-glucosamine(2-) ⇌ phosphate + UDP-N-acetyl-3-O-(1-carboxyvinyl)-D-glucosamine  (cytoplasm)
   Genes: Paeniclostridium_sordellii_AF05_25__.RAST.CDS.200 or Paeniclostridium_sordellii_AF05_25__.RAST.CDS.120

Genes: Paeniclostridium_sordellii_AF05_25__.RAST.CDS.1353, Paeniclostridium_sordellii_AF05_25__.RAST.CDS.2654, Paeniclostridium_sordellii_AF05_25__.RAST.CDS.600, Paeniclostridium_sordellii_AF05_25__.RAST.CDS.2655, Paeniclostridium_sordellii_AF05_25__.RAST.CDS.2983, Paeniclostridium_sordellii_AF05_25__.RAST.CDS.2651, Paeniclostridium_sordellii_AF05_25__.RAST.CDS.2994, Paeniclostridium_sordellii_AF05_25__.RAST.CDS.1352, Paeniclostridium_sordellii_AF05_25__.RAST.CDS.599, Paeniclostridium_sordellii_AF05_25__.RAST.CDS.198, Paeniclostridium_sordellii_AF05_25__.RAST.CDS.173, Paeniclostridium_sordellii_AF05_25__.RAST.CDS.963, Paeniclostridium_sordellii_AF05_25__.RAST.CDS.172, Paeniclostridium_sordellii_AF05_25__.RAST.CDS.1354, Paeniclostridium_sordellii_AF05_25__.RAST.CDS.186, Paeniclostridium_sordellii_AF05_25__.RAST.CDS.1343, Paeniclostridium_sordellii_AF05_25__.RAST.CDS.200, Paeniclostridium_sordellii_AF05_25__.RAST.CDS.120, Paeniclostridium_sordellii_AF05_25__.RAST.CDS.839